One subsystem of pAo_draft (panAsp-GEM), a genome-scale metabolic model of Aspergillus oryzae: 17 reactions and 17 genes.

1. Serine palmitoyltransferase, EC 2.3.1.50
   palmitoyl-CoA + L-serine => CO2 + CoA + 3-dehydrosphinganine  (cytoplasm)
   Genes: AO090001000375;AO090009000484

2. 3-ketosphinganine reductase, EC 1.1.1.102
   3-dehydrosphinganine + NADPH => sphinganine + NADP(+)  (cytoplasm)
   Genes: AO090038000292

3. Sphinganine kinase, EC 2.7.1.91
   ATP + sphinganine => ADP + sphinganine 1-phosphate  (cytoplasm)
   Genes: AO090038000308;AO090038000306

4. Sphingosine-1-phosphate lyase, EC 4.1.2.27
   sphinganine 1-phosphate => hexadecanal + ethanolamine phosphate  (cytoplasm)
   Genes: AO090003001164;AO090010000721

5. Glucose-6-phosphatase, EC 3.1.3.-
   sphinganine 1-phosphate => phosphate + sphinganine  (cytoplasm)
   Genes: AO090113000120

6. Sphingolipid hydroxylase
   NADPH + oxygen + sphinganine => phytosphingosine + NADP(+)  (cytoplasm)
   Genes: AO090005000995

7. Sphinganine kinase, EC 2.7.1.91
   ATP + phytosphingosine => ADP + phytosphingosine 1-phosphate  (cytoplasm)
   Genes: AO090038000308;AO090038000306

8. Sphingosine-1-phosphate lyase, EC 4.1.2.27
   phytosphingosine 1-phosphate => hexadecanal + ethanolamine phosphate  (cytoplasm)
   Genes: AO090003001164;AO090010000721

9. Ceramide synthase, EC 2.3.1.24
   acyl CoAs + phytosphingosine => dihydroceramides + CoA  (cytoplasm)
   Genes: AO090023000242

10. Ceramide hydroxylase
   dihydroceramides + NADPH + oxygen => phytoceramides + NADP(+)  (cytoplasm)
   Genes: AO090005001117

11. MIP2C synthase, EC 2.4.1.-
   phytoceramides + 1-phosphatidyl-1D-myo-inositols => inositol phosphorylceramide  (cytoplasm)
   Genes: AO090003000518

12. MIPC synthase, EC 2.4.1.-
   GDP-mannose + inositol phosphorylceramide => mannose-inositol-P-ceramide  (cytoplasm)
   Genes: AO090701000073 or AO090005001187;AO090005001189

13. MIP2C synthase, EC 2.4.1.-
   mannose-inositol-P-ceramide + 1-phosphatidyl-1D-myo-inositols => inositol-mannose-P-inositol-P-D-ceramide  (cytoplasm)
   Genes: AO090003000518

14. Fatty acid desaturase, EC 1.14.-.-
   dihydroceramides => ceramides  (cytoplasm)
   Genes: AO090023000893;AO090023000894

15. ceramide glucosyltransferase, EC 2.4.1.80
   ceramides + UDP-glucose => glucosylceramide + UDP  (cytoplasm)
   Genes: AO090020000581;AO090020000582

16. Sphingomyelin phosphodiesterase, EC 3.1.4.12
   H2O + ceramide phosphocholines => ceramides + choline phosphate  (cytoplasm)
   Genes: AO090701000789;AO090701000787 or AO090023000919 or AO090003000091

17. Arylsulfatase, EC 3.1.6.1
   H2O + galactosylceramide sulfates => galactocyl ceremide + sulfate  (cytoplasm)
   Genes: AO090120000416

Subsystem: Sphingoglycolipid metabolism